Lysine biosynthesis - Actinia tenebrosa (Australian red waratah sea anemone)
KEGG pathway aten00300
Organism: Actinia tenebrosa (Australian red waratah sea anemone) (Eukaryotes > Animals > other Eumetazoa > Cnidarians)
Derived from the reference map by orthology, which does not show that the pathway is active here.
Class: Metabolism > Amino acid metabolism

## Reactions
N6-(L-1,3-Dicarboxypropyl)-L-lysine <=> L-Lysine. N6-(L-1,3-Dicarboxypropyl)-L-lysine + NAD+ + H2O <=> L-Lysine + 2-Oxoglutarate + NADH + H+ (R00715, EC 1.5.1.7). Catalysed by saccharopine dehydrogenase (NAD+, L-lysine forming): 116297853, 116298760, 116300891, 116300965.
LL-2,6-Diaminoheptanedioate <=> meso-2,6-Diaminoheptanedioate (R02735, EC 5.1.1.7). Catalysed by diaminopimelate epimerase: 116294432.
